Organism: Lupinus albus
Source: MapMan bin assignment (PLAZA 5.0)

Genes assigned to this bin (14):
Lalb_Chr01g0005371, Lalb_Chr04g0253991, Lalb_Chr04g0261281, Lalb_Chr10g0101051, Lalb_Chr15g0087741, Lalb_Chr17g0343151, Lalb_Chr18g0044831, Lalb_Chr18g0047751, Lalb_Chr18g0059841, Lalb_Chr19g0135411, Lalb_Chr20g0118921, Lalb_Chr20g0122121, Lalb_Chr21g0317081, Lalb_Chr25g0278521

MapMan bin: Protein modification > phosphorylation > TKL protein kinase superfamily > protein kinase (LRR-V)
Identifier: 18.4.1.5
Parent bin: Protein modification > phosphorylation > TKL protein kinase superfamily
